1,4-dihydroxy-2-naphthoate biosynthesis in Jeotgalibacillus malaysiensis

Class: Quinol/quinone metabolism. Proteins placed by automatic annotation (unreviewed entries).

Sub-pathway: 1,4-dihydroxy-2-naphthoate from chorismate
Step 2 of 7: 2-succinyl-5-enolpyruvyl-6-hydroxy-3-cyclohexene-1-carboxylic-acid synthase (EC 2.2.1.9). Genes: menD (JMA_25510, A0A0B5ATH9)
  isochorismate + 2-oxoglutarate + H(+) = 5-enolpyruvoyl-6-hydroxy-2-succinyl-cyclohex-3-ene-1-carboxylate + CO2 [RHEA:25593]
Step 3 of 7: 2-succinyl-6-hydroxy-2,4-cyclohexadiene-1-carboxylate synthase (EC 4.2.99.20). Genes: menH (JMA_25500, A0A0B5AT54)
  5-enolpyruvoyl-6-hydroxy-2-succinyl-cyclohex-3-ene-1-carboxylate = (1R,6R)-6-hydroxy-2-succinyl-cyclohexa-2,4-diene-1-carboxylate + pyruvate [RHEA:25597]
Step 5 of 7: o-succinylbenzoate--CoA ligase (EC 6.2.1.26). Genes: menE (JMA_25480, A0A0B5ANP4)
  2-succinylbenzoate + ATP + CoA = 2-succinylbenzoyl-CoA + AMP + diphosphate [RHEA:17009]
Step 6 of 7: 1,4-dihydroxy-2-naphthoyl-CoA synthase (EC 4.1.3.36). Genes: menB (JMA_25490, A0A0B5AP26)
  2-succinylbenzoyl-CoA + H(+) = 1,4-dihydroxy-2-naphthoyl-CoA + H2O [RHEA:26562]

Not placed at a step:
Other members. Genes: JMA_25470 (A0A0B5AV48)
